Carnitine metabolism in Streptomonospora litoralis

Class: Amine and polyamine metabolism. Proteins placed by automatic annotation (unreviewed entries).

Member: carnitine 3-dehydrogenase (EC 1.1.1.108). Genes: lcdH2 (EKD16_07875, A0A4P6PZZ6)
  carnitine + NAD(+) = 3-dehydrocarnitine + NADH + H(+) [RHEA:19265]
